Organism: Rattus norvegicus (translated from human by orthology)
Evidence: text mining, prediction, high-throughput screens or automatic expansion of pathway diagrams; not curated as such by hand

Text-mined or predicted regulation:
1. Transcription factors without a cited paper, each regulates transcription of [this gene product]: A0A8I5ZMQ8, Ets1, Gata2 [PAZAR, DoRothEA confidence D]

Target: A0A8I6A515
Identifier: A0A8I6A515